Lipoic acid metabolism - Ceratina calcarata (carpenter bee)
KEGG pathway ccal00785
Organism: Ceratina calcarata (carpenter bee) (Eukaryotes > Animals > Insects > Hymenoptera)
Genes are placed on KEGG's reference pathway by orthology. The organism may not use every step.
Class: Metabolism > Metabolism of cofactors and vitamins

Pyruvate oxidation, pyruvate => acetyl-CoA (module M00307, complete in this genome)
1. Pyruvate + Thiamin diphosphate => 2-(alpha-Hydroxyethyl)thiamine diphosphate. Pyruvate + Thiamin diphosphate <=> 2-(alpha-Hydroxyethyl)thiamine diphosphate + CO2 (R00014, EC 1.2.4.1). Catalysed by pyruvate dehydrogenase E1 component subunit alpha: 108628016, 108628950; pyruvate dehydrogenase E1 component subunit beta: Pdhb (108624474).
2. 2-(alpha-Hydroxyethyl)thiamine diphosphate + Enzyme N6-(lipoyl)lysine <=> [Dihydrolipoyllysine-residue acetyltransferase] S-acetyldihydrolipoyllysine + Thiamin diphosphate (R03270, EC 1.2.4.1). Catalysed by pyruvate dehydrogenase E1 component subunit alpha: 108628016, 108628950; pyruvate dehydrogenase E1 component subunit beta: Pdhb.
3. [Dihydrolipoyllysine-residue acetyltransferase] S-acetyldihydrolipoyllysine => Acetyl-CoA + Enzyme N6-(dihydrolipoyl)lysine. Acetyl-CoA + Enzyme N6-(dihydrolipoyl)lysine <=> CoA + [Dihydrolipoyllysine-residue acetyltransferase] S-acetyldihydrolipoyllysine (R02569, EC 2.3.1.12). Catalysed by pyruvate dehydrogenase E2 component (dihydrolipoyllysine-residue acetyltransferase): muc (108625544), 108631663.
  Alternative to steps 1-3: Pyruvate => Acetyl-CoA. Pyruvate + CoA + NAD+ <=> Acetyl-CoA + CO2 + NADH + H+ (R00209, EC 1.2.1.104). Catalysed by pyruvate dehydrogenase E1 component subunit alpha: 108628016, 108628950; pyruvate dehydrogenase E1 component subunit beta: Pdhb; dihydrolipoyl dehydrogenase: 108630908; pyruvate dehydrogenase E2 component (dihydrolipoyllysine-residue acetyltransferase): muc, 108631663.
4. Enzyme N6-(dihydrolipoyl)lysine <=> Enzyme N6-(lipoyl)lysine. Enzyme N6-(dihydrolipoyl)lysine + NAD+ <=> Enzyme N6-(lipoyl)lysine + NADH + H+ (R07618, EC 1.8.1.4). Catalysed by dihydrolipoyl dehydrogenase: 108630908.

Glycine cleavage system (module M00621, complete in this genome)
1. Glycine + Lipoylprotein <=> [Protein]-S8-aminomethyldihydrolipoyllysine + CO2 (R03425, EC 1.4.4.2). Catalysed by glycine cleavage system P protein (glycine dehydrogenase): 108623577.
2. [Protein]-S8-aminomethyldihydrolipoyllysine + Tetrahydrofolate <=> Dihydrolipoylprotein + 5,10-Methylenetetrahydrofolate + Ammonia (R04125, EC 2.1.2.10). Catalysed by glycine cleavage system T protein (aminomethyltransferase): 108626055.
3. Dihydrolipoylprotein <=> Lipoylprotein. Dihydrolipoylprotein + NAD+ <=> Lipoylprotein + NADH + H+ (R03815, EC 1.8.1.4). Catalysed by dihydrolipoyl dehydrogenase: 108630908.
4. From the substrate of step 2: Glycine + Tetrahydrofolate => Ammonia + 5,10-Methylenetetrahydrofolate. Glycine + Tetrahydrofolate + NAD+ <=> 5,10-Methylenetetrahydrofolate + Ammonia + CO2 + NADH + H+ (R01221, EC 1.4.1.27). Catalysed by glycine cleavage system P protein (glycine dehydrogenase): 108623577; dihydrolipoyl dehydrogenase: 108630908; glycine cleavage system T protein (aminomethyltransferase): 108626055; glycine cleavage system H protein: ppl (108625162).

Lipoic acid biosynthesis, animals and bacteria, octanoyl-ACP => dihydrolipoyl-H => dihydrolipoyl-E2 (module M00883, complete in this genome)
1. Octanoyl-[acp] => [Glycine cleavage system H]-N6-octanoyl-L-lysine. Octanoyl-[acp] + Glycine cleavage system H <=> [Glycine cleavage system H]-N6-octanoyl-L-lysine + Acyl-carrier protein (R12428, EC 2.3.1.181). Catalysed by lipoyl(octanoyl) transferase 2: Lipt2 (108626678).
2. [Glycine cleavage system H]-N6-octanoyl-L-lysine => Dihydrolipoylprotein. [Glycine cleavage system H]-N6-octanoyl-L-lysine + [Fe-S] cluster scaffold protein carrying a [4Fe-4S]2+ cluster + 2 S-Adenosyl-L-methionine + 2 Reduced [2Fe-2S] ferredoxin + 8 H+ <=> Dihydrolipoylprotein + [Fe-S] cluster scaffold protein + 2 Hydrogen sulfide + 4 Fe2+ + 2 L-Methionine + 2 5'-Deoxyadenosine + 2 Oxidized [2Fe-2S] ferredoxin (R12424, EC 2.8.1.8). Catalysed by lipoyl synthase: Las (108630432).
3. Dihydrolipoylprotein => Enzyme N6-(dihydrolipoyl)lysine. Dihydrolipoylprotein + Lipoyl-carrier protein E2 <=> Glycine cleavage system H + Enzyme N6-(dihydrolipoyl)lysine (R12432, EC 2.3.1.204). Catalysed by lipoyltransferase 1: Lipt1 (108625391).

Lipoic acid biosynthesis, plants and bacteria, octanoyl-ACP => dihydrolipoyl-E2/H (module M00881, partly present)
1. Octanoyl-[acp] => [Lipoyl-carrier protein E2]-N6-octanoyl-L-lysine. Octanoyl-[acp] + Lipoyl-carrier protein E2 <=> [Lipoyl-carrier protein E2]-N6-octanoyl-L-lysine + Acyl-carrier protein (R12427, EC 2.3.1.181). Catalysed by lipoyltransferase 1: Lipt1.
2. [Lipoyl-carrier protein E2]-N6-octanoyl-L-lysine => Enzyme N6-(dihydrolipoyl)lysine. [Lipoyl-carrier protein E2]-N6-octanoyl-L-lysine + [Fe-S] cluster scaffold protein carrying a [4Fe-4S]2+ cluster + 2 S-Adenosyl-L-methionine + 2 Reduced [2Fe-2S] ferredoxin + 8 H+ <=> Enzyme N6-(dihydrolipoyl)lysine + [Fe-S] cluster scaffold protein + 2 Hydrogen sulfide + 4 Fe2+ + 2 L-Methionine + 2 5'-Deoxyadenosine + 2 Oxidized [2Fe-2S] ferredoxin (R12423, EC 2.8.1.8). Catalysed by lipoyl synthase: Las.
3. From the substrate of step 1: Octanoyl-[acp] => [Glycine cleavage system H]-N6-octanoyl-L-lysine. Reaction R12428 (Lipt2), as in step 1 of module M00883.
4. [Glycine cleavage system H]-N6-octanoyl-L-lysine => Dihydrolipoylprotein. Reaction R12424 (Las), as in step 2 of module M00883.

Further reactions
  Links Enzyme N6-(dihydrolipoyl)lysine + 2-Methylpropanoyl-CoA and [Dihydrolipoyllysine-residue (2-methylpropanoyl)transferase] S-(2-methylpropanoyl)dihydrolipoyllysine. 2-Methylpropanoyl-CoA + Enzyme N6-(dihydrolipoyl)lysine <=> CoA + [Dihydrolipoyllysine-residue (2-methylpropanoyl)transferase] S-(2-methylpropanoyl)dihydrolipoyllysine (R02662, EC 2.3.1.168). Catalysed by 2-oxoisovalerate dehydrogenase E2 component (dihydrolipoyl transacylase): Dbct (108623031).
  Links Enzyme N6-(dihydrolipoyl)lysine + (S)-2-Methylbutanoyl-CoA and [Dihydrolipoyllysine-residue (2-methylpropanoyl)transferase] S-(2-methylbutanoyl)dihydrolipoyllysine. (S)-2-Methylbutanoyl-CoA + Enzyme N6-(dihydrolipoyl)lysine <=> CoA + [Dihydrolipoyllysine-residue (2-methylpropanoyl)transferase] S-(2-methylbutanoyl)dihydrolipoyllysine (R03174, EC 2.3.1.168). Catalysed by 2-oxoisovalerate dehydrogenase E2 component (dihydrolipoyl transacylase): Dbct.
  Links Enzyme N6-(dihydrolipoyl)lysine + 3-Methylbutanoyl-CoA and [Dihydrolipoyllysine-residue (2-methylpropanoyl)transferase] S-(3-methylbutanoyl)dihydrolipoyllysine. 3-Methylbutanoyl-CoA + Enzyme N6-(dihydrolipoyl)lysine <=> CoA + [Dihydrolipoyllysine-residue (2-methylpropanoyl)transferase] S-(3-methylbutanoyl)dihydrolipoyllysine (R04097, EC 2.3.1.168). Catalysed by 2-oxoisovalerate dehydrogenase E2 component (dihydrolipoyl transacylase): Dbct.
  2-Oxoglutarate + Thiamin diphosphate => 3-Carboxy-1-hydroxypropyl-ThPP. 2-Oxoglutarate + Thiamin diphosphate <=> 3-Carboxy-1-hydroxypropyl-ThPP + CO2 (R00621, EC 1.2.4.2). Catalysed by 2-oxoglutarate dehydrogenase E1 component: Nc73EF (108626175), 108626519.
  3-Carboxy-1-hydroxypropyl-ThPP + Enzyme N6-(lipoyl)lysine <=> [Dihydrolipoyllysine-residue succinyltransferase] S-succinyldihydrolipoyllysine + Thiamin diphosphate (R03316, EC 1.2.4.2). Catalysed by 2-oxoglutarate dehydrogenase E1 component: Nc73EF, 108626519.
  Links Thiamin diphosphate + 3-Methyl-2-oxobutanoic acid and 2-Methyl-1-hydroxypropyl-ThPP. 3-Methyl-2-oxobutanoic acid + Thiamin diphosphate <=> 2-Methyl-1-hydroxypropyl-ThPP + CO2 (R07599, EC 1.2.4.4). Catalysed by 2-oxoisovalerate dehydrogenase E1 component subunit alpha: BckdhA (108624648); 2-oxoisovalerate dehydrogenase E1 component subunit beta: BckdhB (108632813).
  Links 2-Methyl-1-hydroxypropyl-ThPP + Enzyme N6-(lipoyl)lysine and Thiamin diphosphate + [Dihydrolipoyllysine-residue (2-methylpropanoyl)transferase] S-(2-methylpropanoyl)dihydrolipoyllysine. 2-Methyl-1-hydroxypropyl-ThPP + Enzyme N6-(lipoyl)lysine <=> [Dihydrolipoyllysine-residue (2-methylpropanoyl)transferase] S-(2-methylpropanoyl)dihydrolipoyllysine + Thiamin diphosphate (R07600, EC 1.2.4.4). Catalysed by 2-oxoisovalerate dehydrogenase E1 component subunit alpha: BckdhA; 2-oxoisovalerate dehydrogenase E1 component subunit beta: BckdhB.
  Links Thiamin diphosphate + 4-Methyl-2-oxopentanoate and 3-Methyl-1-hydroxybutyl-ThPP. 4-Methyl-2-oxopentanoate + Thiamin diphosphate <=> 3-Methyl-1-hydroxybutyl-ThPP + CO2 (R07601, EC 1.2.4.4). Catalysed by 2-oxoisovalerate dehydrogenase E1 component subunit alpha: BckdhA; 2-oxoisovalerate dehydrogenase E1 component subunit beta: BckdhB.
  Links 3-Methyl-1-hydroxybutyl-ThPP + Enzyme N6-(lipoyl)lysine and Thiamin diphosphate + [Dihydrolipoyllysine-residue (2-methylpropanoyl)transferase] S-(3-methylbutanoyl)dihydrolipoyllysine. 3-Methyl-1-hydroxybutyl-ThPP + Enzyme N6-(lipoyl)lysine <=> [Dihydrolipoyllysine-residue (2-methylpropanoyl)transferase] S-(3-methylbutanoyl)dihydrolipoyllysine + Thiamin diphosphate (R07602, EC 1.2.4.4). Catalysed by 2-oxoisovalerate dehydrogenase E1 component subunit alpha: BckdhA; 2-oxoisovalerate dehydrogenase E1 component subunit beta: BckdhB.
  Links Thiamin diphosphate + (S)-3-Methyl-2-oxopentanoic acid and 2-Methyl-1-hydroxybutyl-ThPP. (S)-3-Methyl-2-oxopentanoic acid + Thiamin diphosphate <=> 2-Methyl-1-hydroxybutyl-ThPP + CO2 (R07603, EC 1.2.4.4). Catalysed by 2-oxoisovalerate dehydrogenase E1 component subunit alpha: BckdhA; 2-oxoisovalerate dehydrogenase E1 component subunit beta: BckdhB.
  Links 2-Methyl-1-hydroxybutyl-ThPP + Enzyme N6-(lipoyl)lysine and Thiamin diphosphate + [Dihydrolipoyllysine-residue (2-methylpropanoyl)transferase] S-(2-methylbutanoyl)dihydrolipoyllysine. 2-Methyl-1-hydroxybutyl-ThPP + Enzyme N6-(lipoyl)lysine <=> [Dihydrolipoyllysine-residue (2-methylpropanoyl)transferase] S-(2-methylbutanoyl)dihydrolipoyllysine + Thiamin diphosphate (R07604, EC 1.2.4.4). Catalysed by 2-oxoisovalerate dehydrogenase E1 component subunit alpha: BckdhA; 2-oxoisovalerate dehydrogenase E1 component subunit beta: BckdhB.
  Thiamin diphosphate + 2-Oxoadipate => 4-Carboxy-1-hydroxybutyryl-ThPP. 2-Oxoadipate + Thiamin diphosphate <=> 4-Carboxy-1-hydroxybutyryl-ThPP + CO2 (R13166, EC 1.2.4.-). Catalysed by 2-oxoadipate dehydrogenase E1 component: 108632091.
  4-Carboxy-1-hydroxybutyryl-ThPP + Enzyme N6-(lipoyl)lysine <=> [Dihydrolipoyllysine-residue succinyltransferase] S-glutaryldihydrolipoyllysine + Thiamin diphosphate (R13167, EC 1.2.4.-). Catalysed by 2-oxoadipate dehydrogenase E1 component: 108632091.
  [Dihydrolipoyllysine-residue succinyltransferase] S-glutaryldihydrolipoyllysine => Enzyme N6-(dihydrolipoyl)lysine + Glutaryl-CoA. Glutaryl-CoA + Enzyme N6-(dihydrolipoyl)lysine <=> CoA + [Dihydrolipoyllysine-residue succinyltransferase] S-glutaryldihydrolipoyllysine (R02571, EC 2.3.1.61). Catalysed by 2-oxoglutarate dehydrogenase E2 component (dihydrolipoamide succinyltransferase): 108631924.
  [Dihydrolipoyllysine-residue succinyltransferase] S-succinyldihydrolipoyllysine => Succinyl-CoA + Enzyme N6-(dihydrolipoyl)lysine. Succinyl-CoA + Enzyme N6-(dihydrolipoyl)lysine <=> CoA + [Dihydrolipoyllysine-residue succinyltransferase] S-succinyldihydrolipoyllysine (R02570, EC 2.3.1.61). Catalysed by 2-oxoglutarate dehydrogenase E2 component (dihydrolipoamide succinyltransferase): 108631924.
  Lipoyl-AMP => Enzyme N6-(lipoyl)lysine. Lipoyl-AMP + Lipoyl-carrier protein E2 <=> Enzyme N6-(lipoyl)lysine + AMP (R12450). Catalysed by lipoyltransferase 1: Lipt1.

Modules complete in this genome
  Glycine cleavage system (M00621)
  Pyruvate oxidation, pyruvate => acetyl-CoA (M00307)
  Lipoic acid biosynthesis, eukaryotes, octanoyl-ACP => dihydrolipoyl-H (M00882)
  Lipoic acid biosynthesis, animals and bacteria, octanoyl-ACP => dihydrolipoyl-H => dihydrolipoyl-E2 (M00883)
